Tyrosine metabolism in Zunongwangia atlantica 22II14 10F7
Subsystem of EMBL GEMs Zunongwangia atlantica 22II14 10F7, a genome-scale metabolic model of Zunongwangia atlantica 22II14 10F7. It holds 6 reactions and 4 genes.
The model file names no subsystems; reactions are grouped by the subsystem or pathway that their identifiers have in BiGG, VMH, KEGG or MetaCyc, so a group may be only a fragment of its pathway.

1. 4 Hydroxyphenylpyruvateoxygen oxidoreductase, EC 1.13.11.27
   3-(4-Hydroxyphenyl)pyruvate + O2 → CO2 + Homogentisate  (cytosol)
   Genes: WP_084841042.1

2. Homogentisateoxygen 1 2 oxidoreductase  decyclizing, EC 1.13.11.5
   O2 + Homogentisate → H+ + 4 Maleylacetoacetate  (cytosol)
   Genes: WP_084841041.1

3. Maleylacetoacetate isomerase, EC 5.2.1.2
   4 Maleylacetoacetate → 4 Fumarylacetoacetate  (cytosol)

4. Fumarylacetoacetase, EC 3.7.1.2
   H2O + 4 Fumarylacetoacetate → Acetoacetate + Fumarate + H+  (cytosol)
   Genes: WP_084842685.1

5. 4 carboxy 2 hydroxymuconate 6 semialdehyde dehydrogenase, EC 1.2.1.60
   H2O + NAD+ + 2-Hydroxy-5-carboxymethylmuconate-Semialdehyde → 2 H+ + NADH + 5-Carboxymethyl-2-hydroxymuconate  (cytosol)

6. 2-hydroxyhepta-2,4-diene-1,7-dioate isomerase
   2-Hydroxyhepta-2-4-dienedioate ⇌ 2-Oxohept-3-ene-1,7-dioate  (cytosol)
   Genes: WP_084842703.1